D-alanine biosynthesis in Thioalkalivibrio denitrificans

Class: Amino-acid biosynthesis. Proteins placed by automatic annotation (unreviewed entries).

Sub-pathway: D-alanine from L-alanine
Step 1 of 1: alanine racemase (EC 5.1.1.1). Genes: B1C78_06900 (A0A1V3NKW7)
  L-alanine = D-alanine [RHEA:20249]
